Disease: developmental and epileptic encephalopathy 53
Species: Mus musculus
Database: Rat Genome Database disease ontology annotations
Description: A developmental and epileptic encephalopathy characterized by infantile onset of intractable seizures, hypotonia, poor or absent global development, severe intellectual disability and spastic quadriplegia that has material basis in homozygous or compound heterozygous mutation in the SYNJ1 gene on chromosome 21q22.
Identifier: DOID:0080464
Synonyms: DEE53; early infantile epileptic encephalopathy 53; EIEE53
Parent terms: is a early infantile epileptic encephalopathy; is a autosomal recessive disease; is a developmental and epileptic encephalopathy
Evidence codes: ISO sequence orthology

Genes annotated directly (1):
- Synj1 (synaptojanin 1): ISO from OMIM; ISO from ClinVar PMID:16199547
